# Fatty acid degradation - Tichowtungia aerotolerans
KEGG pathway taer00071
Organism: Tichowtungia aerotolerans (Prokaryotes > Bacteria > Kiritimatiellota > Tichowtungia)
The steps and any description are KEGG's general ones. This genome's genes are matched to them by orthology.
Class: Metabolism > Lipid metabolism

[Reactions]
- Hexadecanoic acid <=> Palmitoyl-CoA. ATP + Hexadecanoic acid + CoA <=> AMP + Palmitoyl-CoA + Diphosphate (R01280, EC 6.2.1.3). Catalysed by long-chain-fatty-acid---CoA ligase: GT409_04845, GT409_09395.
- Primary alcohol <=> Aldehyde. Primary alcohol + NAD+ <=> Aldehyde + NADH + H+ (R00623, EC 1.1.1.1). Catalysed by acetaldehyde dehydrogenase / alcohol dehydrogenase: adhE (GT409_02575); alcohol dehydrogenase: GT409_15065.

[Modules complete in this genome]
- beta-Oxidation, acyl-CoA synthesis (M00086)
